A KEGG organism pathway
Organism: Manis javanica (Malayan pangolin) (Eukaryotes > Animals > Mammals > Pholidota)
Projected from a reference pathway through KEGG orthologs, so not all of it need apply to this organism.

Interactions and regulation (reference wiring, genes placed by orthology)
- Key: -> activation, -| inhibition, => induced expression, =| repressed expression, --- binding, -+- dissociation, ..> indirect effect, -/- lost interaction, ... state change.
- IL25 -> the complex of IL17RA + IL17RB
- the complex of IL17RA + IL17RB -> TRADD; the complex of TRAF6 + TRAF3IP2
- TRADD -> FADD
- FADD -> CASP3/108398898 [CASP8]
- the complex of TRAF6 + TRAF3IP2 -> NFKB1/RELA; FOS group (FOS, FOSB, JUN, JUND, FOSL1) (indirect effect)
- FOS group => IL4; IL5; IL13; CCL17; 108386389 [CCL11]
- NFKB1/RELA => IL4; IL5; IL13; CCL17; 108386389 [CCL11]
- TRAF3IP2 -> IL17A; IL17RA
- IL17A -> the complex of IL17RA + IL17RC
- the complex of IL17RA + IL17RC -> MAPK3/MAPK1; GSK3B (indirect effect)
- the complex of IL17RA + IL17RC --- TRAF3IP2
- TRAF3IP2 -> the complex of TRAF5 + TRAF2
- TRAF3IP2 -> TRAF6 (ubiquitination)
- TRAF6 -> the complex of MAP3K7 + TAB3 + TAB2; CEBPB
- TRAF6 -> MAPK13 group (MAPK13, MAPK14, MAPK12, MAPK11, MAPK8, MAPK10, MAPK9, MAPK3, MAPK1, MAPK4, MAPK6, MAPK7, MAPK15) (indirect effect)
- the complex of MAP3K7 + TAB3 + TAB2 -> the complex of IKBKB + CHUK + IKBKG (phosphorylation)
- the complex of IKBKB + CHUK + IKBKG phosphorylates NFKBIA
- MAPK13 group -> FOS group
- FOS group => 108397673 [CXCL1_2_3]/118969284 [CXCL1_2_3]; CXCL6; CXCL8/108398727 [IL8]; CXCL10; 108389764 [CCL2]; CCL20; IL6; TNF; PTGS2; CSF3; CSF2; MUC5B; 108383989 [S100A7]; S100A8; S100A9; LCN2; MMP1; MMP3; MMP9; MMP13
- CEBPB => 108397673 [CXCL1_2_3]/118969284 [CXCL1_2_3]; CXCL6; CXCL8/108398727 [IL8]; CXCL10; 108389764 [CCL2]; CCL20; IL6; TNF; PTGS2; CSF3; CSF2; MUC5B; 108383989 [S100A7]; S100A8; S100A9; LCN2; MMP1; MMP3; MMP9; MMP13
- the complex of TRAF5 + TRAF2 -> ELAVL1
- the complex of TRAF5 + TRAF2 -| SRSF1
- GSK3B -| CEBPB (phosphorylation)
- MAPK3/MAPK1 -| CEBPB (phosphorylation)
- TRAF3 -| the complex of IL17RA + IL17RC
- the complex of TNFAIP3 + ANAPC5 -| TRAF6
- the complex of TNFAIP3 + ANAPC5 --- the complex of IL17RA + IL17RC
- TBK1 -| TRAF3IP2 (phosphorylation)
- NFKB1/RELA => 108397673 [CXCL1_2_3]/118969284 [CXCL1_2_3]; CXCL6; CXCL8/108398727 [IL8]; CXCL10; 108389764 [CCL2]; CCL20; IL6; TNF; PTGS2; CSF3; CSF2; MUC5B; 108383989 [S100A7]; S100A8; S100A9; LCN2; MMP1; MMP3; MMP9; MMP13
- NFKB1/RELA -+- NFKBIA
- IL17F -> the complex of IL17RA + IL17RC
- TRAF4 -| TRAF3IP2
- IKBKE -> TRAF3IP2 (phosphorylation)
- USP25 -| TRAF6; the complex of TRAF5 + TRAF2
- IL17C -> IL17RA
- IL17RA -> the complex of TRAF6 + TRAF3IP2
- the complex of TRAF6 + TRAF3IP2 -> NFKB1/RELA; FOS group (indirect effect)
- FOS group => IL1B; IFNG
- NFKB1/RELA => IL1B; IFNG
- IL17B -> IL17RB
- IL17RB -> the complex of TRAF6 + TRAF3IP2
- the complex of TRAF6 + TRAF3IP2 -> NFKB1/RELA; FOS group (indirect effect)

Genes
- MMP1 (108385449): interstitial collagenase [K01388; EC 3.4.24.7]
- MMP3 (108385898): stromelysin-1 [K01394; EC 3.4.24.17]
- MMP9 (108392902): matrix metalloproteinase-9 [K01403; EC 3.4.24.35]
- CASP3 (108389793): caspase-3 [K02187; EC 3.4.22.56]
- FADD (108401442): FAS-associated death domain protein [K02373]
- NFKB1 (108391706): nuclear factor NF-kappa-B p105 subunit [K02580]
- GSK3B (108389003): glycogen synthase kinase-3 beta isoform X1 [K03083; EC 2.7.11.26]
- TNF (108397877): tumor necrosis factor [K03156]
- TRADD (108390345): tumor necrosis factor receptor type 1-associated DEATH domain protein isoform X1 [K03171]
- TRAF2 (108406827): TNF receptor-associated factor 2 isoform X4 [K03173; EC 2.3.2.27]
- TRAF3 (108406584): TNF receptor-associated factor 3 isoform X3 [K03174]
- TRAF6 (108390300): TNF receptor-associated factor 6 [K03175; EC 2.3.2.27]
- ANAPC5 (108390373): anaphase-promoting complex subunit 5 isoform X1 [K03352]
- HSP90AA1 (108391996): heat shock protein HSP 90-alpha [K04079]
- HSP90AB1 (108407139): heat shock protein HSP 90-beta [K04079]
- MAPK3 (108398454): mitogen-activated protein kinase 3 [K04371; EC 2.7.11.24]
- MAPK1 (108400663): mitogen-activated protein kinase 1 isoform X1 [K04371; EC 2.7.11.24]
- FOS (108402534): protein c-Fos [K04379]
- 108398898: caspase 8 [K04398; EC 3.4.22.61]
- TAB2 (108395672): TGF-beta-activated kinase 1 and MAP3K7-binding protein 2 isoform X1 [K04404]
- MAP3K7 (108399127): mitogen-activated protein kinase kinase kinase 7 isoform X1 [K04427; EC 2.7.11.25]
- MAPK8 (108384893): mitogen-activated protein kinase 8 isoform X1 [K04440; EC 2.7.11.24]
- MAPK10 (108385635): mitogen-activated protein kinase 10 isoform X4 [K04440; EC 2.7.11.24]
- MAPK9 (108396943): mitogen-activated protein kinase 9 isoform X1 [K04440; EC 2.7.11.24]
- MAPK13 (108394635): mitogen-activated protein kinase 13 isoform X1 [K04441; EC 2.7.11.24]
- MAPK14 (108394636): mitogen-activated protein kinase 14 isoform X1 [K04441; EC 2.7.11.24]
- MAPK12 (108395598): mitogen-activated protein kinase 12 isoform X9 [K04441; EC 2.7.11.24]
- MAPK11 (108395610): mitogen-activated protein kinase 11 isoform X1 [K04441; EC 2.7.11.24]
- JUN (108386817): transcription factor Jun [K04448]
- JUND (108406004): transcription factor JunD [K04449]
- MAPK7 (108409115): mitogen-activated protein kinase 7 isoform X2 [K04464; EC 2.7.11.24]
- CHUK (108409586): inhibitor of nuclear factor kappa-B kinase subunit alpha isoform X1 [K04467; EC 2.7.11.10]
- FOSL1 (108394952): fos-related antigen 1 [K04502]
- IL1B (108393034): interleukin-1 beta [K04519]
- IFNG (108384008): interferon gamma [K04687]
- NFKBIA (108402523): NF-kappa-B inhibitor alpha [K04734]
- RELA (108397005): transcription factor p65 isoform X1 [K04735]
- IL17RA (108401378): interleukin 17 receptor A [K05164]
- IL17RB (108402358): interleukin 17 receptor B [K05165]
- IL17RC (108408129): interleukin-17 receptor C isoform X2 [K05166]
- IL6 (108398622): interleukin-6 [K05405]
- TBK1 (108399262): serine/threonine-protein kinase TBK1 [K05410; EC 2.7.11.10]
- CSF3 (108385153): granulocyte colony-stimulating factor [K05423]
- CSF2 (108392857): granulocyte-macrophage colony-stimulating factor [K05427]
- IL5 (108404046): interleukin-5 isoform X1 [K05428]
- IL4 (108390065): interleukin-4 [K05430]
- IL13 (108390063): interleukin-13 [K05435]
- IL17A (108391544): interleukin-17A [K05489]
- IL17B (108394778): interleukin-17B isoform X2 [K05490]
- IL17C (108385612): LOW QUALITY PROTEIN: interleukin-17C [K05491]
- IL17D (108403291): interleukin-17D isoform X2 [K05492]
- IL25 (108400020): interleukin-25 [K05493]
- IL17F (108403995): interleukin-17F [K05494]
- 108397673: growth-regulated protein homolog beta-like [K05505]
- 118969284: growth-regulated protein homolog gamma-like [K05505]
- CXCL6 (108409509): C-X-C motif chemokine 6 [K05506]
- MAPK4 (108390038): mitogen-activated protein kinase 4 isoform X1 [K06855; EC 2.7.11.24]
- MAPK6 (108395255): mitogen-activated protein kinase 6 [K06855; EC 2.7.11.24]
- IKBKB (108399795): inhibitor of nuclear factor kappa-B kinase subunit beta isoform X1 [K07209; EC 2.7.11.10]
- IKBKG (108400819): NF-kappa-B essential modulator isoform X1 [K07210]
- IKBKE (108390202): inhibitor of nuclear factor kappa-B kinase subunit epsilon isoform X1 [K07211; EC 2.7.11.10]
- MMP13 (108391133): matrix metalloproteinase-13 (collagenase 3) [K07994; EC 3.4.24.-]
- FOSB (108386879): protein FosB isoform X1 [K09029]
- HSP90B1 (108395217): endoplasmin [K09487]
- TRAF4 (108383991): TNF receptor-associated factor 4 [K09848]
- TRAF5 (108385436): TNF receptor-associated factor 5 isoform X1 [K09849]
- 108398727: C-X-C motif chemokine 15-like [K10030]
- CXCL8 (108406440): interleukin-8 isoform X1 [K10030]
- CEBPB (108391993): CCAAT/enhancer-binding protein beta [K10048]
- USP25 (108409398): ubiquitin carboxyl-terminal hydrolase 25 isoform X1 [K11849; EC 3.4.19.12]
- TNFAIP3 (108399269): tumor necrosis factor alpha-induced protein 3 isoform X1 [K11859; EC 3.4.19.12]
- PTGS2 (108406216): prostaglandin G/H synthase 2 [K11987; EC 1.14.99.1]
- CXCL10 (108401472): C-X-C motif chemokine 10 [K12671]
- TAB3 (108406119): TGF-beta-activated kinase 1 and MAP3K7-binding protein 3 [K12793]
- SRSF1 (108402675): serine/arginine-rich splicing factor 1 [K12890]
- ELAVL1 (108387091): ELAV-like protein 1 [K13088]
- MUC5B (108406413): mucin-5B isoform X1 [K13908]
- 108389764: monocyte chemotactic protein 1B-like [K14624]
- CCL20 (108390150): C-C motif chemokine 20 isoform X1 [K14625]
- 108386389: eotaxin-like [K16597]
- MAPK15 (108388362): mitogen-activated protein kinase 15 isoform X1 [K19603; EC 2.7.11.24]
- CCL17 (108404852): C-C motif chemokine 17 [K21083]
- TRAF3IP2 (108396081): adaptor protein CIKS [K21124]
- 108383989: protein S100-A7 [K21126]
- S100A8 (108386365): protein S100-A8 [K21127]
- S100A9 (108386371): protein S100-A9 [K21128]
- LCN2 (108384684): lipocalin 2 [K21129]

This pathway is IL-17 signaling pathway - Manis javanica (Malayan pangolin).
KEGG pathway mjv04657
Class: Organismal Systems > Immune system

The interleukin 17 (IL-17) family, a subset of cytokines consisting of IL-17A-F, plays crucial roles in both acute and chronic inflammatory responses. IL-17A, the hallmark cytokine of the newly defined T helper 17 (TH17) cell subset, has important roles in protecting the host against extracellular pathogens, but also promotes inflammatory pathology in autoimmune disease, whereas IL-17F is mainly involved in mucosal host defense mechanisms. IL-17E (IL-25) is an amplifier of Th2 immune responses. IL-17C has biological functions similar to those of IL-17A. The functions of IL-17B and IL-17D remain largely elusive. The IL-17 family signals via their correspondent receptors and activates downstream pathways that include NF-kappaB, MAPKs and C/EBPs to induce the expression of antimicrobial peptides, cytokines and chemokines. The receptor proximal adaptor Act1 (an NF-kappaB activator 1) is considered as the master mediator in IL-17A signaling. It is likely that Act1 is a common signal adaptor also shared by other members mediated signalings in this family.
